Organism: Asparagus officinalis
Source: MapMan bin assignment (PLAZA 5.0)

Genes assigned to this bin (4):
evm.TU.AsparagusV1_01.1766.V1.1, evm.TU.AsparagusV1_02.2137.V1.1, evm.TU.AsparagusV1_02.2138.V1.1, evm.TU.AsparagusV1_07.1407.V1.1

MapMan bin: Lipid metabolism > lipid degradation > fatty acid degradation > core beta-oxidation > multifunctional enzyme (MFP)
Identifier: 5.7.3.2.2
Parent bin: Lipid metabolism > lipid degradation > fatty acid degradation > core beta-oxidation
